Methylglyoxal degradation in Hassallia byssoidea VB512170

Class: Secondary metabolite metabolism. Proteins placed by automatic annotation (unreviewed entries).

Sub-pathway: (R)-lactate from methylglyoxal
Step 1 of 2: lactoylglutathione lyase (EC 4.4.1.5). Genes: gloA (PI95_021840, A0A846HCQ8)
  (R)-S-lactoylglutathione = methylglyoxal + glutathione [RHEA:19069]
Step 2 of 2: hydroxyacylglutathione hydrolase (EC 3.1.2.6). Genes: gloB (PI95_023955, A0A846HEY9)
  an S-(2-hydroxyacyl)glutathione + H2O = a 2-hydroxy carboxylate + glutathione + H(+) [RHEA:21864]
